A KEGG organism pathway
Organism: Paenalcaligenes hominis (Prokaryotes > Bacteria > Betaproteobacteria > Paenalcaligenes)
Projected from a reference pathway through KEGG orthologs, so not all of it need apply to this organism.

Reactions:
D-Glucose 1-phosphate => dTDP-glucose. dTTP + D-Glucose 1-phosphate <=> Diphosphate + dTDP-glucose (R02328, EC 2.7.7.24). Catalysed by glucose-1-phosphate thymidylyltransferase: PAEH1_07310.
dTDP-glucose => dTDP-4-oxo-6-deoxy-D-glucose. dTDP-glucose <=> dTDP-4-oxo-6-deoxy-D-glucose + H2O (R06513, EC 4.2.1.46). Catalysed by dTDP-glucose 4,6-dehydratase: PAEH1_07335.

The pathway described above: Acarbose and validamycin biosynthesis - Paenalcaligenes hominis
KEGG pathway phn00525
Class: Metabolism > Biosynthesis of other secondary metabolites
